Pentose phosphate pathway in Aeromonas salmonicida subsp salmonicida A449
Subsystem of EMBL GEMs Aeromonas salmonicida subsp salmonicida A449, a genome-scale metabolic model of Aeromonas salmonicida subsp salmonicida A449. It holds 9 reactions and 8 genes.
The model file names no subsystems; reactions are grouped by the subsystem or pathway that their identifiers have in BiGG, VMH, KEGG or MetaCyc, so a group may be only a fragment of its pathway.

- 6-Phospho-D-gluconate => 2-Dehydro-3-deoxy-D-gluconate 6-phosphate + H2O in the cytosol. 6-phosphogluconate dehydratase (EC 4.2.1.12), encoded by WP_005319827.1.
- 2-Dehydro-3-deoxy-D-gluconate 6-phosphate => Glyceraldehyde 3-phosphate + Pyruvate in the cytosol. 2-dehydro-3-deoxy-phosphogluconate aldolase (EC 4.1.2.55), encoded by WP_005319824.1.
- Glyceraldehyde 3-phosphate + Sedoheptulose 7-phosphate <=> D-Erythrose 4-phosphate + D-Fructose 6-phosphate in the cytosol. Transaldolase (EC 2.2.1.2), encoded by WP_085941427.1.
- Sedoheptulose 1,7-bisphosphate <=> Dihydroxyacetone phosphate + D-Erythrose 4-phosphate in the cytosol. Sedoheptulose 1,7-bisphosphate D-glyceraldehyde-3-phosphate-lyase (EC 4.1.2.13), encoded by fbaA.
- D-Erythrose 4-phosphate + D-Xylulose 5-phosphate <=> D-Fructose 6-phosphate + Glyceraldehyde 3-phosphate in the cytosol. Transketolase (EC 2.2.1.1), encoded by WP_005316941.1.
- Alpha-D-Ribose 5-phosphate + D-Xylulose 5-phosphate <=> Glyceraldehyde 3-phosphate + Sedoheptulose 7-phosphate in the cytosol. Transketolase (EC 2.2.1.1), encoded by WP_005316941.1.
- ATP + Sedoheptulose 7-phosphate => ADP + H+ + Sedoheptulose 1,7-bisphosphate in the cytosol. Phosphofructokinase (s7p) (EC 2.7.1.11), encoded by WP_005311131.1.
- Alpha-D-Ribose 5-phosphate <=> D-Ribulose 5-phosphate in the cytosol. Ribose-5-phosphate isomerase (EC 5.3.1.6), encoded by rpiA.
- D-Ribulose 5-phosphate <=> D-Xylulose 5-phosphate in the cytosol. Ribulose 5-phosphate 3-epimerase (EC 5.1.3.1), encoded by WP_005317108.1.